Ribosome - Peteryoungia desertarenae
KEGG pathway pdes03010
Organism: Peteryoungia desertarenae (Prokaryotes > Bacteria > Alphaproteobacteria > Peteryoungia)
Projected from a reference pathway through KEGG orthologs, so not all of it need apply to this organism.
Only part of this genome's gene assignments is listed here.
Class: Genetic Information Processing > Translation

[Genes]
* rplA (FE840_011985): large subunit ribosomal protein L1 [K02863]
* rplJ (FE840_011990): large subunit ribosomal protein L10 [K02864]
* rplK (FE840_011980): large subunit ribosomal protein L11 [K02867]
* rplM (FE840_011320): large subunit ribosomal protein L13 [K02871]
* rplN (FE840_012090): large subunit ribosomal protein L14 [K02874]
* rplP (FE840_012075): large subunit ribosomal protein L16 [K02878]
* rplQ (FE840_012165): large subunit ribosomal protein L17 [K02879]
* rplR (FE840_012120): large subunit ribosomal protein L18 [K02881]
* rplS (FE840_004145): large subunit ribosomal protein L19 [K02884]
* rplB (FE840_012055): large subunit ribosomal protein L2 [K02886]
* rplT (FE840_005970): large subunit ribosomal protein L20 [K02887]
* rplU (FE840_003845): large subunit ribosomal protein L21 [K02888]
* rplV (FE840_012065): large subunit ribosomal protein L22 [K02890]
* rplX (FE840_012095): large subunit ribosomal protein L24 [K02895]
* FE840_016195: 50S ribosomal protein L25/general stress protein Ctc [K02897]
* rpmA (FE840_003850): large subunit ribosomal protein L27 [K02899]
* rpmB (FE840_002980): large subunit ribosomal protein L28 [K02902]
* rpmC (FE840_012080): large subunit ribosomal protein L29 [K02904]
* rplC (FE840_012040): large subunit ribosomal protein L3 [K02906]
* rpmD (FE840_012130): large subunit ribosomal protein L30 [K02907]
* rpmE (FE840_000040): large subunit ribosomal protein L31 [K02909]
* FE840_003590: 50S ribosomal protein L32 [K02911]
* rpmG (FE840_011610): large subunit ribosomal protein L33 [K02913]
* rpmH (FE840_006635): large subunit ribosomal protein L34 [K02914]
* rpmI (FE840_005965): large subunit ribosomal protein L35 [K02916]
* rpmJ (FE840_000110): large subunit ribosomal protein L36 [K02919]
* rplD (FE840_012045): large subunit ribosomal protein L4 [K02926]
* rplE (FE840_012100): large subunit ribosomal protein L5 [K02931]
* rplF (FE840_012115): large subunit ribosomal protein L6 [K02933]
* rplL (FE840_011995): large subunit ribosomal protein L7/L12 [K02935]
* rplI (FE840_010810): large subunit ribosomal protein L9 [K02939]
* rpsA (FE840_005190): small subunit ribosomal protein S1 [K02945]
* rpsJ (FE840_012035): small subunit ribosomal protein S10 [K02946]
* rpsK (FE840_012155): small subunit ribosomal protein S11 [K02948]
* rpsM (FE840_012150): small subunit ribosomal protein S13 [K02952]
* rpsN (FE840_012105): small subunit ribosomal protein S14 [K02954]
* rpsO (FE840_005270): small subunit ribosomal protein S15 [K02956]
* rpsP (FE840_004165): small subunit ribosomal protein S16 [K02959]
* rpsQ (FE840_012085): small subunit ribosomal protein S17 [K02961]
* rpsS (FE840_012060): small subunit ribosomal protein S19 [K02965]
* rpsB (FE840_012820): small subunit ribosomal protein S2 [K02967]
* rpsT (FE840_006280): small subunit ribosomal protein S20 [K02968]
* FE840_009570: 30S ribosomal protein S21 [K02970]
* rpsC (FE840_012070): small subunit ribosomal protein S3 [K02982]
* rpsD (FE840_014680): small subunit ribosomal protein S4 [K02986]
* rpsE (FE840_012125): small subunit ribosomal protein S5 [K02988]
* rpsF (FE840_010825): small subunit ribosomal protein S6 [K02990]
* rpsG (FE840_012020): small subunit ribosomal protein S7 [K02992]
* rpsH (FE840_012110): small subunit ribosomal protein S8 [K02994]
* rpsI (FE840_011315): small subunit ribosomal protein S9 [K02996]
